Organism: Methylacidiphilum infernorum V4, genome GCF_000019665.1 (Verrucomicrobiota); 21 of 26 orthologous groups of one pathway present.

- AlaS, Alanyl-tRNA synthetase (COG0013; EC 6.1.1.7): MINF_RS02870 (WP_238523531.1, 925 aa)
  tRNA(Ala) + L-alanine + ATP = L-alanyl-tRNA(Ala) + AMP + diphosphate
- ArgS, Arginyl-tRNA synthetase (COG0018; EC 6.1.1.19): MINF_RS06400 (WP_012463783.1, 580 aa)
  tRNA(Arg) + L-arginine + ATP = L-arginyl-tRNA(Arg) + AMP + diphosphate
- AspS, Aspartyl-tRNA synthetase (COG0173; EC 6.1.1.12): MINF_RS00355 (WP_012462423.1, 600 aa)
  tRNA(Asp) + L-aspartate + ATP = L-aspartyl-tRNA(Asp) + AMP + diphosphate
- CysS, Cysteinyl-tRNA synthetase (COG0215; EC 6.1.1.16): MINF_RS07255 (WP_012463972.1, 469 aa)
  tRNA(Cys) + L-cysteine + ATP = L-cysteinyl-tRNA(Cys) + AMP + diphosphate
- GatA, Asp-tRNAAsn/Glu-tRNAGln amidotransferase A subunit or related amidase (COG0154; EC 6.3.5.7): MINF_RS02810 (WP_012462974.1, 473 aa), MINF_RS07500 (WP_012464029.1, 494 aa)
  L-glutamyl-tRNA(Gln) + L-glutamine + ATP + H2O = L-glutaminyl-tRNA(Gln) + L-glutamate + ADP + phosphate + H(+)
- GatB, Asp-tRNAAsn/Glu-tRNAGln amidotransferase B subunit (COG0064): MINF_RS07505 (WP_012464030.1, 485 aa)
- GatC, Asp-tRNAAsn/Glu-tRNAGln amidotransferase C subunit (COG0721): MINF_RS07495 (WP_238523466.1, 90 aa)
- GRS1, Glycyl-tRNA synthetase (COG0423; EC 6.1.1.14): MINF_RS05535 (WP_012463576.1, 457 aa)
  tRNA(Gly) + glycine + ATP = glycyl-tRNA(Gly) + AMP + diphosphate
- HisS, Histidyl-tRNA synthetase (COG0124; EC 6.1.1.21): MINF_RS00350 (WP_012462422.1, 405 aa)
  tRNA(His) + L-histidine + ATP = L-histidyl-tRNA(His) + AMP + diphosphate + H(+)
- IleS, Isoleucyl-tRNA synthetase (COG0060; EC 6.1.1.5): MINF_RS01660 (WP_012462710.1, 907 aa)
  tRNA(Ile) + L-isoleucine + ATP = L-isoleucyl-tRNA(Ile) + AMP + diphosphate
- LeuS, Leucyl-tRNA synthetase (COG0495; EC 6.1.1.4): MINF_RS01800 (WP_012462742.1, 825 aa)
  tRNA(Leu) + L-leucine + ATP = L-leucyl-tRNA(Leu) + AMP + diphosphate
- LysU, Lysyl-tRNA synthetase (class II) (COG1190; EC 6.1.1.6): MINF_RS05780 (WP_048810199.1, 490 aa)
  tRNA(Lys) + L-lysine + ATP = L-lysyl-tRNA(Lys) + AMP + diphosphate
- MetG, Methionyl-tRNA synthetase (COG0143; EC 6.1.1.10): MINF_RS00340 (WP_048809980.1, 508 aa)
  tRNA(Met) + L-methionine + ATP = L-methionyl-tRNA(Met) + AMP + diphosphate
- PheS, Phenylalanyl-tRNA synthetase alpha subunit (COG0016; EC 6.1.1.20): MINF_RS01665 (WP_048810040.1, 351 aa)
  tRNA(Phe) + L-phenylalanine + ATP = L-phenylalanyl-tRNA(Phe) + AMP + diphosphate + H(+)
- PheT, Phenylalanyl-tRNA synthetase beta subunit (COG0072; EC 6.1.1.20): MINF_RS09955 (WP_012464596.1, 765 aa)
  tRNA(Phe) + L-phenylalanine + ATP = L-phenylalanyl-tRNA(Phe) + AMP + diphosphate + H(+)
- ProS, Prolyl-tRNA synthetase (COG0442; EC 6.1.1.15): MINF_RS07490 (WP_012464026.1, 512 aa)
  tRNA(Pro) + L-proline + ATP = L-prolyl-tRNA(Pro) + AMP + diphosphate
- SerS, Seryl-tRNA synthetase (COG0172; EC 6.1.1.11): MINF_RS07615 (WP_012464059.1, 421 aa)
  (1) tRNA(Ser) + L-serine + ATP = L-seryl-tRNA(Ser) + AMP + diphosphate + H(+). (2) tRNA(Sec) + L-serine + ATP = L-seryl-tRNA(Sec) + AMP + diphosphate + H(+)
- TrpS, Tryptophanyl-tRNA synthetase (COG0180; EC 6.1.1.2): MINF_RS07565 (WP_012464046.1, 323 aa)
  tRNA(Trp) + L-tryptophan + ATP = L-tryptophyl-tRNA(Trp) + AMP + diphosphate + H(+)
- TyrS, Tyrosyl-tRNA synthetase (COG0162; EC 6.1.1.1): MINF_RS06950 (WP_012463905.1, 386 aa)
  tRNA(Tyr) + L-tyrosine + ATP = L-tyrosyl-tRNA(Tyr) + AMP + diphosphate + H(+)
- ThrS, Threonyl-tRNA synthetase (COG0441; EC 6.1.1.3): MINF_RS08755 (WP_012464312.1, 611 aa)
  tRNA(Thr) + L-threonine + ATP = L-threonyl-tRNA(Thr) + AMP + diphosphate + H(+)
- ValS, Valyl-tRNA synthetase (COG0525; EC 6.1.1.9): MINF_RS06825 (WP_048810499.1, 883 aa)
  tRNA(Val) + L-valine + ATP = L-valyl-tRNA(Val) + AMP + diphosphate
Not found in this genome: AsnS (COG0017), GlyS (COG0751), GlyQ (COG0752), LysS (COG1384), SepRS (COG2024)

Pathway or system: Aminoacyl-tRNA synthetases.
